Fatty acid biosynthesis - Orrella daihaiensis
KEGG pathway odh00061
Organism: Orrella daihaiensis (Prokaryotes > Bacteria > Betaproteobacteria > Orrella)
Projected from a reference pathway through KEGG orthologs, so not all of it need apply to this organism.
Only part of this genome's gene assignments is listed here.
Class: Metabolism > Lipid metabolism

Fatty acid biosynthesis, elongation (module M00083, complete in this genome)
1) Acetyl-[acyl-carrier protein] + Malonyl-[acyl-carrier protein] => Acetoacetyl-[acp]. Acetyl-[acyl-carrier protein] + Malonyl-[acyl-carrier protein] <=> Acetoacetyl-[acp] + CO2 + Acyl-carrier protein (R04355, EC 2.3.1.179). Catalysed by 3-oxoacyl-[acyl-carrier-protein] synthase II: fabF (DHf2319_08900).
2) Acetoacetyl-[acp] <=> (3R)-3-Hydroxybutanoyl-[acyl-carrier protein]. (3R)-3-Hydroxybutanoyl-[acyl-carrier protein] + NADP+ <=> Acetoacetyl-[acp] + NADPH + H+ (R04533, EC 1.1.1.100). Catalysed by 3-oxoacyl-[acyl-carrier protein] reductase: DHf2319_02845, DHf2319_07915, fabG (DHf2319_08910).
3) (3R)-3-Hydroxybutanoyl-[acyl-carrier protein] <=> But-2-enoyl-[acyl-carrier protein]. (3R)-3-Hydroxybutanoyl-[acyl-carrier protein] <=> But-2-enoyl-[acyl-carrier protein] + H2O (R04428, EC 4.2.1.59). Catalysed by 3-hydroxyacyl-[acyl-carrier-protein] dehydratase: fabZ (DHf2319_07625).
4) But-2-enoyl-[acyl-carrier protein] <=> Butyryl-[acp]. Butyryl-[acp] + NAD+ <=> But-2-enoyl-[acyl-carrier protein] + NADH + H+ (R04429, EC 1.3.1.9). Catalysed by enoyl-[acyl-carrier protein] reductase I: DHf2319_02735, fabI (DHf2319_03225). Alternatively: Butyryl-[acp] + NADP+ <=> But-2-enoyl-[acyl-carrier protein] + NADPH + H+ (R04430, EC 1.3.1.10). Catalysed by enoyl-[acyl-carrier protein] reductase I: DHf2319_02735, fabI.
5) Butyryl-[acp] + Malonyl-[acyl-carrier protein] => 3-Oxohexanoyl-[acp]. Butyryl-[acp] + Malonyl-[acyl-carrier protein] <=> 3-Oxohexanoyl-[acp] + CO2 + Acyl-carrier protein (R04952, EC 2.3.1.179). Catalysed by 3-oxoacyl-[acyl-carrier-protein] synthase II: fabF.
6) 3-Oxohexanoyl-[acp] <=> (3R)-3-Hydroxyhexanoyl-[acyl-carrier protein]. (3R)-3-Hydroxyhexanoyl-[acyl-carrier protein] + NADP+ <=> 3-Oxohexanoyl-[acp] + NADPH + H+ (R04953, EC 1.1.1.100). Catalysed by 3-oxoacyl-[acyl-carrier protein] reductase: DHf2319_02845, DHf2319_07915, fabG.
7) (3R)-3-Hydroxyhexanoyl-[acyl-carrier protein] <=> trans-Hex-2-enoyl-[acp]. (3R)-3-Hydroxyhexanoyl-[acyl-carrier protein] <=> trans-Hex-2-enoyl-[acp] + H2O (R04954, EC 4.2.1.59). Catalysed by 3-hydroxyacyl-[acyl-carrier-protein] dehydratase: fabZ.
8) trans-Hex-2-enoyl-[acp] <=> Hexanoyl-[acp]. Hexanoyl-[acp] + NAD+ <=> trans-Hex-2-enoyl-[acp] + NADH + H+ (R04955, EC 1.3.1.9). Catalysed by enoyl-[acyl-carrier protein] reductase I: DHf2319_02735, fabI. Alternatively: Hexanoyl-[acp] + NADP+ <=> trans-Hex-2-enoyl-[acp] + NADPH + H+ (R04956, EC 1.3.1.10). Catalysed by enoyl-[acyl-carrier protein] reductase I: DHf2319_02735, fabI.
9) Hexanoyl-[acp] + Malonyl-[acyl-carrier protein] => 3-Oxooctanoyl-[acp]. Hexanoyl-[acp] + Malonyl-[acyl-carrier protein] <=> 3-Oxooctanoyl-[acp] + CO2 + Acyl-carrier protein (R04957, EC 2.3.1.179). Catalysed by 3-oxoacyl-[acyl-carrier-protein] synthase II: fabF.
10) 3-Oxooctanoyl-[acp] <=> (3R)-3-Hydroxyoctanoyl-[acyl-carrier protein]. (3R)-3-Hydroxyoctanoyl-[acyl-carrier protein] + NADP+ <=> 3-Oxooctanoyl-[acp] + NADPH + H+ (R04536, EC 1.1.1.100). Catalysed by 3-oxoacyl-[acyl-carrier protein] reductase: DHf2319_02845, DHf2319_07915, fabG.
11) (3R)-3-Hydroxyoctanoyl-[acyl-carrier protein] <=> trans-Oct-2-enoyl-[acp]. (3R)-3-Hydroxyoctanoyl-[acyl-carrier protein] <=> trans-Oct-2-enoyl-[acp] + H2O (R04537, EC 4.2.1.59). Catalysed by 3-hydroxyacyl-[acyl-carrier-protein] dehydratase: fabZ.
12) trans-Oct-2-enoyl-[acp] <=> Octanoyl-[acp]. Octanoyl-[acp] + NAD+ <=> trans-Oct-2-enoyl-[acp] + NADH + H+ (R04958, EC 1.3.1.9). Catalysed by enoyl-[acyl-carrier protein] reductase I: DHf2319_02735, fabI. Alternatively: Octanoyl-[acp] + NADP+ <=> trans-Oct-2-enoyl-[acp] + NADPH + H+ (R04959, EC 1.3.1.10). Catalysed by enoyl-[acyl-carrier protein] reductase I: DHf2319_02735, fabI.
13) Octanoyl-[acp] + Malonyl-[acyl-carrier protein] => 3-Oxodecanoyl-[acp]. Octanoyl-[acp] + Malonyl-[acyl-carrier protein] <=> 3-Oxodecanoyl-[acp] + CO2 + Acyl-carrier protein (R04960, EC 2.3.1.179). Catalysed by 3-oxoacyl-[acyl-carrier-protein] synthase II: fabF.
14) 3-Oxodecanoyl-[acp] <=> (3R)-3-Hydroxydecanoyl-[acyl-carrier protein]. (3R)-3-Hydroxydecanoyl-[acyl-carrier protein] + NADP+ <=> 3-Oxodecanoyl-[acp] + NADPH (R04534, EC 1.1.1.100). Catalysed by 3-oxoacyl-[acyl-carrier protein] reductase: DHf2319_02845, DHf2319_07915, fabG.
15) (3R)-3-Hydroxydecanoyl-[acyl-carrier protein] <=> trans-Dec-2-enoyl-[acp]. (3R)-3-Hydroxydecanoyl-[acyl-carrier protein] <=> trans-Dec-2-enoyl-[acp] + H2O (R04535, EC 4.2.1.59). Catalysed by 3-hydroxyacyl-[acyl-carrier-protein] dehydratase: fabZ.
16) trans-Dec-2-enoyl-[acp] <=> Decanoyl-[acp]. Decanoyl-[acp] + NAD+ <=> trans-Dec-2-enoyl-[acp] + NADH + H+ (R04961, EC 1.3.1.9). Catalysed by enoyl-[acyl-carrier protein] reductase I: DHf2319_02735, fabI. Alternatively: Decanoyl-[acp] + NADP+ <=> trans-Dec-2-enoyl-[acp] + NADPH + H+ (R04962, EC 1.3.1.10). Catalysed by enoyl-[acyl-carrier protein] reductase I: DHf2319_02735, fabI.
17) Decanoyl-[acp] + Malonyl-[acyl-carrier protein] => 3-Oxododecanoyl-[acp]. Decanoyl-[acp] + Malonyl-[acyl-carrier protein] <=> 3-Oxododecanoyl-[acp] + CO2 + Acyl-carrier protein (R04963, EC 2.3.1.179). Catalysed by 3-oxoacyl-[acyl-carrier-protein] synthase II: fabF.
18) 3-Oxododecanoyl-[acp] <=> (3R)-3-Hydroxydodecanoyl-[acyl-carrier protein]. (3R)-3-Hydroxydodecanoyl-[acyl-carrier protein] + NADP+ <=> 3-Oxododecanoyl-[acp] + NADPH + H+ (R04964, EC 1.1.1.100). Catalysed by 3-oxoacyl-[acyl-carrier protein] reductase: DHf2319_02845, DHf2319_07915, fabG.
19) (3R)-3-Hydroxydodecanoyl-[acyl-carrier protein] <=> trans-Dodec-2-enoyl-[acp]. (3R)-3-Hydroxydodecanoyl-[acyl-carrier protein] <=> trans-Dodec-2-enoyl-[acp] + H2O (R04965, EC 4.2.1.59). Catalysed by 3-hydroxyacyl-[acyl-carrier-protein] dehydratase: fabZ.
20) trans-Dodec-2-enoyl-[acp] <=> Dodecanoyl-[acyl-carrier protein]. Dodecanoyl-[acyl-carrier protein] + NAD+ <=> trans-Dodec-2-enoyl-[acp] + NADH + H+ (R04724, EC 1.3.1.9). Catalysed by enoyl-[acyl-carrier protein] reductase I: DHf2319_02735, fabI. Alternatively: Dodecanoyl-[acyl-carrier protein] + NADP+ <=> trans-Dodec-2-enoyl-[acp] + NADPH + H+ (R04725, EC 1.3.1.10). Catalysed by enoyl-[acyl-carrier protein] reductase I: DHf2319_02735, fabI.
21) Dodecanoyl-[acyl-carrier protein] + Malonyl-[acyl-carrier protein] => 3-Oxotetradecanoyl-[acp]. Dodecanoyl-[acyl-carrier protein] + Malonyl-[acyl-carrier protein] <=> 3-Oxotetradecanoyl-[acp] + CO2 + Acyl-carrier protein (R04726, EC 2.3.1.179). Catalysed by 3-oxoacyl-[acyl-carrier-protein] synthase II: fabF.
22) 3-Oxotetradecanoyl-[acp] <=> (3R)-3-Hydroxytetradecanoyl-[acyl-carrier protein]. (3R)-3-Hydroxytetradecanoyl-[acyl-carrier protein] + NADP+ <=> 3-Oxotetradecanoyl-[acp] + NADPH + H+ (R04566, EC 1.1.1.100). Catalysed by 3-oxoacyl-[acyl-carrier protein] reductase: DHf2319_02845, DHf2319_07915, fabG.
23) (3R)-3-Hydroxytetradecanoyl-[acyl-carrier protein] <=> trans-Tetradec-2-enoyl-[acp]. (3R)-3-Hydroxytetradecanoyl-[acyl-carrier protein] <=> trans-Tetradec-2-enoyl-[acp] + H2O (R04568, EC 4.2.1.59). Catalysed by 3-hydroxyacyl-[acyl-carrier-protein] dehydratase: fabZ.
24) trans-Tetradec-2-enoyl-[acp] <=> Tetradecanoyl-[acp]. Tetradecanoyl-[acp] + NAD+ <=> trans-Tetradec-2-enoyl-[acp] + NADH + H+ (R04966, EC 1.3.1.9). Catalysed by enoyl-[acyl-carrier protein] reductase I: DHf2319_02735, fabI. Alternatively: Tetradecanoyl-[acp] + NADP+ <=> trans-Tetradec-2-enoyl-[acp] + NADPH + H+ (R04967, EC 1.3.1.10). Catalysed by enoyl-[acyl-carrier protein] reductase I: DHf2319_02735, fabI.
25) Tetradecanoyl-[acp] + Malonyl-[acyl-carrier protein] => 3-Oxohexadecanoyl-[acp]. Tetradecanoyl-[acp] + Malonyl-[acyl-carrier protein] <=> 3-Oxohexadecanoyl-[acp] + CO2 + Acyl-carrier protein (R04968, EC 2.3.1.179). Catalysed by 3-oxoacyl-[acyl-carrier-protein] synthase II: fabF.
26) 3-Oxohexadecanoyl-[acp] <=> (3R)-3-Hydroxypalmitoyl-[acyl-carrier protein]. (3R)-3-Hydroxypalmitoyl-[acyl-carrier protein] + NADP+ <=> 3-Oxohexadecanoyl-[acp] + NADPH + H+ (R04543, EC 1.1.1.100). Catalysed by 3-oxoacyl-[acyl-carrier protein] reductase: DHf2319_02845, DHf2319_07915, fabG.
27) (3R)-3-Hydroxypalmitoyl-[acyl-carrier protein] <=> trans-Hexadec-2-enoyl-[acp]. (3R)-3-Hydroxypalmitoyl-[acyl-carrier protein] <=> trans-Hexadec-2-enoyl-[acp] + H2O (R04544, EC 4.2.1.59). Catalysed by 3-hydroxyacyl-[acyl-carrier-protein] dehydratase: fabZ.
28) trans-Hexadec-2-enoyl-[acp] <=> Hexadecanoyl-[acp]. Hexadecanoyl-[acp] + NAD+ <=> trans-Hexadec-2-enoyl-[acp] + NADH + H+ (R04969, EC 1.3.1.9). Catalysed by enoyl-[acyl-carrier protein] reductase I: DHf2319_02735, fabI. Alternatively: Hexadecanoyl-[acp] + NADP+ <=> trans-Hexadec-2-enoyl-[acp] + NADPH + H+ (R04970, EC 1.3.1.10). Catalysed by enoyl-[acyl-carrier protein] reductase I: DHf2319_02735, fabI.

Fatty acid biosynthesis, initiation (module M00082, complete in this genome)
1) Acetyl-CoA <=> Malonyl-CoA. ATP + Acetyl-CoA + HCO3- <=> ADP + Orthophosphate + Malonyl-CoA (R00742, EC 6.4.1.2). Catalysed by acetyl-CoA carboxylase, biotin carboxylase subunit: accC (DHf2319_12180); acetyl-CoA carboxylase carboxyl transferase subunit alpha: DHf2319_04600; acetyl-CoA carboxylase carboxyl transferase subunit beta: DHf2319_08985; acetyl-CoA carboxylase biotin carboxyl carrier protein: DHf2319_12185.
2) Malonyl-CoA => Malonyl-[acyl-carrier protein]. Malonyl-CoA + Acyl-carrier protein <=> CoA + Malonyl-[acyl-carrier protein] (R01626, EC 2.3.1.39). Catalysed by [acyl-carrier-protein] S-malonyltransferase: fabD (DHf2319_08915).
3) From the substrate of step 1: Acetyl-CoA => Acetyl-[acyl-carrier protein]. Reaction R01624.
4) Acetyl-[acyl-carrier protein] + Malonyl-[acyl-carrier protein] => Acetoacetyl-[acp]. Reaction R04355 (fabF), as in step 1 of module M00083.
Alternative to steps 3-4: Acetyl-CoA + Malonyl-[acyl-carrier protein] => Acetoacetyl-[acp]. Acetyl-CoA + Malonyl-[acyl-carrier protein] <=> Acetoacetyl-[acp] + CoA + CO2 (R10707, EC 2.3.1.180). Catalysed by 3-oxoacyl-[acyl-carrier-protein] synthase III: DHf2319_08920.

Further reactions
Hexadecanoic acid => Palmitoyl-CoA. ATP + Hexadecanoic acid + CoA <=> AMP + Palmitoyl-CoA + Diphosphate (R01280, EC 6.2.1.3). Catalysed by long-chain-fatty-acid---CoA ligase: DHf2319_10680.
Acyl-[acyl-carrier protein] + Malonyl-[acyl-carrier protein] => 3-Oxoacyl-[acyl-carrier protein]. Acyl-[acyl-carrier protein] + Malonyl-[acyl-carrier protein] <=> 3-Oxoacyl-[acyl-carrier protein] + CO2 + Acyl-carrier protein (R02768, EC 2.3.1.179). Catalysed by 3-oxoacyl-[acyl-carrier-protein] synthase II: fabF.
3-Oxoacyl-[acyl-carrier protein] <=> (3R)-3-Hydroxyacyl-[acyl-carrier protein]. (3R)-3-Hydroxyacyl-[acyl-carrier protein] + NADP+ <=> 3-Oxoacyl-[acyl-carrier protein] + NADPH + H+ (R02767, EC 1.1.1.100). Catalysed by 3-oxoacyl-[acyl-carrier protein] reductase: DHf2319_02845, DHf2319_07915, fabG.
(3R)-3-Hydroxyacyl-[acyl-carrier protein] <=> trans-2,3-Dehydroacyl-[acyl-carrier protein]. (3R)-3-Hydroxyacyl-[acyl-carrier protein] <=> trans-2,3-Dehydroacyl-[acyl-carrier protein] + H2O (R10208, EC 4.2.1.59). Catalysed by 3-hydroxyacyl-[acyl-carrier-protein] dehydratase: fabZ.
trans-2,3-Dehydroacyl-[acyl-carrier protein] <=> Acyl-[acyl-carrier protein]. Acyl-[acyl-carrier protein] + NAD+ <=> trans-2,3-Dehydroacyl-[acyl-carrier protein] + NADH + H+ (R01403, EC 1.3.1.9). Catalysed by enoyl-[acyl-carrier protein] reductase I: DHf2319_02735, fabI.
trans-2,3-Dehydroacyl-[acyl-carrier protein] <=> Acyl-[acyl-carrier protein]. Acyl-[acyl-carrier protein] + NADP+ <=> trans-2,3-Dehydroacyl-[acyl-carrier protein] + NADPH + H+ (R01404, EC 1.3.1.10). Catalysed by enoyl-[acyl-carrier protein] reductase I: DHf2319_02735, fabI.
Hexadecanoyl-[acp] + Malonyl-[acyl-carrier protein] => 3-Oxostearoyl-[acp]. Hexadecanoyl-[acp] + Malonyl-[acyl-carrier protein] <=> 3-Oxostearoyl-[acp] + Acyl-carrier protein + CO2 (R07762, EC 2.3.1.179). Catalysed by 3-oxoacyl-[acyl-carrier-protein] synthase II: fabF.
3-Oxostearoyl-[acp] <=> (3R)-3-Hydroxyoctadecanoyl-[acyl-carrier protein]. 3-Oxostearoyl-[acp] + NADPH + H+ <=> (3R)-3-Hydroxyoctadecanoyl-[acyl-carrier protein] + NADP+ (R07763, EC 1.1.1.100). Catalysed by 3-oxoacyl-[acyl-carrier protein] reductase: DHf2319_02845, DHf2319_07915, fabG.
(3R)-3-Hydroxyoctadecanoyl-[acyl-carrier protein] <=> (2E)-Octadecenoyl-[acp]. (3R)-3-Hydroxyoctadecanoyl-[acyl-carrier protein] <=> (2E)-Octadecenoyl-[acp] + H2O (R07764, EC 2.3.1.-, 4.2.1.-). Catalysed by 3-hydroxyacyl-[acyl-carrier-protein] dehydratase: fabZ.
(2E)-Octadecenoyl-[acp] <=> Octadecanoyl-[acyl-carrier protein]. (2E)-Octadecenoyl-[acp] + NADH + H+ <=> Octadecanoyl-[acyl-carrier protein] + NAD+ (R07765, EC 1.3.1.9). Catalysed by enoyl-[acyl-carrier protein] reductase I: DHf2319_02735, fabI.
Long-chain fatty acid => Long-chain acyl-CoA. ATP + Long-chain fatty acid + CoA <=> AMP + Diphosphate + Long-chain acyl-CoA (R00390, EC 6.2.1.3). Catalysed by long-chain-fatty-acid---CoA ligase: DHf2319_10680.

Modules complete in this genome
beta-Oxidation, acyl-CoA synthesis (M00086)
Fatty acid biosynthesis, initiation (M00082)
Fatty acid biosynthesis, elongation (M00083)
